# Protein translocation > nucleus > nucleocytoplasmic transport > nuclear transport receptor activities > export karyopherin (XPO7)

Organism: Beta vulgaris subsp. vulgaris
Source: MapMan bin assignment (MapMan store resource 534)

Genes assigned to this bin (2):
- bv3_064040_cpzx
- bv4_094750_xeyy

Identifier: 23.5.2.1.12
Parent bin: Protein translocation > nucleus > nucleocytoplasmic transport > nuclear transport receptor activities
